FMN biosynthesis in Anaplasma phagocytophilum str. HZ

Class: Cofactor biosynthesis. Proteins placed by automatic annotation (unreviewed entries).

Sub-pathway: FMN from riboflavin (ATP route)
Step 1 of 1: riboflavin kinase (EC 2.7.1.26); FAD synthase (EC 2.7.7.2). Genes: ribF (APH_1161, Q2GIV0)
  riboflavin + ATP = FMN + ADP + H(+) [RHEA:14357]
  FMN + ATP + H(+) = FAD + diphosphate [RHEA:17237]
